Fatty acid degradation - Ostrinia nubilalis (European corn borer)
KEGG pathway onu00071
Organism: Ostrinia nubilalis (European corn borer) (Eukaryotes > Animals > Insects > Lepidoptera)
Derived from the reference map by orthology, which does not show that the pathway is active here.
Class: Metabolism > Lipid metabolism

beta-Oxidation (module M00087, complete in this genome)
Step 1: Palmitoyl-CoA => trans-Hexadec-2-enoyl-CoA. Palmitoyl-CoA + FAD <=> trans-Hexadec-2-enoyl-CoA + FADH2 (R01279, EC 1.3.3.6, 1.3.8.7, 1.3.8.9). Catalysed by acyl-CoA oxidase: Acox3 (135072057), 135072062, 135081736, 135082408, 135082506, 135082615, 135083197, 135084365; acyl-CoA dehydrogenase: Mcad (135086576); very long chain acyl-CoA dehydrogenase: Acadvl (135074782).
Step 2: trans-Hexadec-2-enoyl-CoA <=> (S)-3-Hydroxyhexadecanoyl-CoA. (S)-3-Hydroxyhexadecanoyl-CoA <=> trans-Hexadec-2-enoyl-CoA + H2O (R04738, EC 4.2.1.17). Catalysed by enoyl-CoA hydratase: Echs1 (135074398); enoyl-CoA hydratase / long-chain 3-hydroxyacyl-CoA dehydrogenase: Mtpalpha (135087797).
Step 3: (S)-3-Hydroxyhexadecanoyl-CoA <=> 3-Oxopalmitoyl-CoA. (S)-3-Hydroxyhexadecanoyl-CoA + NAD+ <=> 3-Oxopalmitoyl-CoA + NADH + H+ (R04737, EC 1.1.1.211, 1.1.1.35). Catalysed by 3-hydroxyacyl-CoA dehydrogenase: 135078671, 3HCD (135078672); enoyl-CoA hydratase / long-chain 3-hydroxyacyl-CoA dehydrogenase: Mtpalpha.
Step 4: 3-Oxopalmitoyl-CoA <=> Tetradecanoyl-CoA + Acetyl-CoA. Tetradecanoyl-CoA + Acetyl-CoA <=> CoA + 3-Oxopalmitoyl-CoA (R03991, EC 2.3.1.16). Catalysed by acetyl-CoA acyltransferase 2: 135079619, yip2 (135079804), 135079805; acetyl-CoA acyltransferase: Mtpbeta (135082794).
Step 5: Tetradecanoyl-CoA => trans-Tetradec-2-enoyl-CoA. Tetradecanoyl-CoA + FAD <=> trans-Tetradec-2-enoyl-CoA + FADH2 (R03990, EC 1.3.3.6, 1.3.8.7, 1.3.8.9). Catalysed by acyl-CoA oxidase: Acox3, 135072062, 135081736, 135082408, 135082506, 135082615, 135083197, 135084365; acyl-CoA dehydrogenase: Mcad; very long chain acyl-CoA dehydrogenase: Acadvl.
Step 6: trans-Tetradec-2-enoyl-CoA <=> (S)-3-Hydroxytetradecanoyl-CoA. (S)-3-Hydroxytetradecanoyl-CoA <=> trans-Tetradec-2-enoyl-CoA + H2O (R04740, EC 4.2.1.17). Catalysed by enoyl-CoA hydratase: Echs1; enoyl-CoA hydratase / long-chain 3-hydroxyacyl-CoA dehydrogenase: Mtpalpha.
Step 7: (S)-3-Hydroxytetradecanoyl-CoA <=> 3-Oxotetradecanoyl-CoA. (S)-3-Hydroxytetradecanoyl-CoA + NAD+ <=> 3-Oxotetradecanoyl-CoA + NADH (R04739, EC 1.1.1.211, 1.1.1.35). Catalysed by 3-hydroxyacyl-CoA dehydrogenase: 135078671, 3HCD; enoyl-CoA hydratase / long-chain 3-hydroxyacyl-CoA dehydrogenase: Mtpalpha.
Step 8: 3-Oxotetradecanoyl-CoA <=> Lauroyl-CoA + Acetyl-CoA. Lauroyl-CoA + Acetyl-CoA <=> CoA + 3-Oxotetradecanoyl-CoA (R03858, EC 2.3.1.16). Catalysed by acetyl-CoA acyltransferase 2: 135079619, yip2, 135079805; acetyl-CoA acyltransferase: Mtpbeta.
Step 9: Lauroyl-CoA => 2-trans-Dodecenoyl-CoA. Lauroyl-CoA + FAD <=> 2-trans-Dodecenoyl-CoA + FADH2 (R03857, EC 1.3.3.6, 1.3.8.7). Catalysed by acyl-CoA oxidase: Acox3, 135072062, 135081736, 135082408, 135082506, 135082615, 135083197, 135084365; acyl-CoA dehydrogenase: Mcad.
Step 10: 2-trans-Dodecenoyl-CoA <=> (S)-3-Hydroxydodecanoyl-CoA. (S)-3-Hydroxydodecanoyl-CoA <=> 2-trans-Dodecenoyl-CoA + H2O (R04170, EC 4.2.1.17). Catalysed by enoyl-CoA hydratase: Echs1; enoyl-CoA hydratase / long-chain 3-hydroxyacyl-CoA dehydrogenase: Mtpalpha.
Step 11: (S)-3-Hydroxydodecanoyl-CoA <=> 3-Oxododecanoyl-CoA. (S)-3-Hydroxydodecanoyl-CoA + NAD+ <=> 3-Oxododecanoyl-CoA + NADH + H+ (R04741, EC 1.1.1.211, 1.1.1.35). Catalysed by 3-hydroxyacyl-CoA dehydrogenase: 135078671, 3HCD; enoyl-CoA hydratase / long-chain 3-hydroxyacyl-CoA dehydrogenase: Mtpalpha.
Step 12: 3-Oxododecanoyl-CoA <=> Decanoyl-CoA + Acetyl-CoA. Decanoyl-CoA + Acetyl-CoA <=> CoA + 3-Oxododecanoyl-CoA (R04742, EC 2.3.1.16). Catalysed by acetyl-CoA acyltransferase 2: 135079619, yip2, 135079805; acetyl-CoA acyltransferase: Mtpbeta.
Step 13: Decanoyl-CoA => trans-Dec-2-enoyl-CoA. Decanoyl-CoA + FAD <=> trans-Dec-2-enoyl-CoA + FADH2 (R04754, EC 1.3.3.6, 1.3.8.7). Catalysed by acyl-CoA oxidase: Acox3, 135072062, 135081736, 135082408, 135082506, 135082615, 135083197, 135084365; acyl-CoA dehydrogenase: Mcad.
Step 14: trans-Dec-2-enoyl-CoA <=> (S)-Hydroxydecanoyl-CoA. (S)-Hydroxydecanoyl-CoA <=> trans-Dec-2-enoyl-CoA + H2O (R04744, EC 4.2.1.17). Catalysed by enoyl-CoA hydratase: Echs1; enoyl-CoA hydratase / long-chain 3-hydroxyacyl-CoA dehydrogenase: Mtpalpha.
Step 15: (S)-Hydroxydecanoyl-CoA <=> 3-Oxodecanoyl-CoA. (S)-Hydroxydecanoyl-CoA + NAD+ <=> 3-Oxodecanoyl-CoA + NADH + H+ (R04743, EC 1.1.1.211, 1.1.1.35). Catalysed by 3-hydroxyacyl-CoA dehydrogenase: 135078671, 3HCD; enoyl-CoA hydratase / long-chain 3-hydroxyacyl-CoA dehydrogenase: Mtpalpha.
Step 16: 3-Oxodecanoyl-CoA <=> Octanoyl-CoA + Acetyl-CoA. Octanoyl-CoA + Acetyl-CoA <=> CoA + 3-Oxodecanoyl-CoA (R03778, EC 2.3.1.16). Catalysed by acetyl-CoA acyltransferase 2: 135079619, yip2, 135079805; acetyl-CoA acyltransferase: Mtpbeta.
Step 17: Octanoyl-CoA => trans-Oct-2-enoyl-CoA. Octanoyl-CoA + FAD <=> trans-Oct-2-enoyl-CoA + FADH2 (R03777, EC 1.3.3.6, 1.3.8.7). Catalysed by acyl-CoA oxidase: Acox3, 135072062, 135081736, 135082408, 135082506, 135082615, 135083197, 135084365; acyl-CoA dehydrogenase: Mcad.
Step 18: trans-Oct-2-enoyl-CoA <=> (S)-3-Hydroxyoctanoyl-CoA. (S)-3-Hydroxyoctanoyl-CoA <=> trans-Oct-2-enoyl-CoA + H2O (R04746, EC 4.2.1.17). Catalysed by enoyl-CoA hydratase: Echs1; enoyl-CoA hydratase / long-chain 3-hydroxyacyl-CoA dehydrogenase: Mtpalpha.
Step 19: (S)-3-Hydroxyoctanoyl-CoA <=> 3-Oxooctanoyl-CoA. (S)-3-Hydroxyoctanoyl-CoA + NAD+ <=> 3-Oxooctanoyl-CoA + NADH + H+ (R04745, EC 1.1.1.211, 1.1.1.35). Catalysed by 3-hydroxyacyl-CoA dehydrogenase: 135078671, 3HCD; enoyl-CoA hydratase / long-chain 3-hydroxyacyl-CoA dehydrogenase: Mtpalpha.
Step 20: 3-Oxooctanoyl-CoA <=> Hexanoyl-CoA + Acetyl-CoA. Hexanoyl-CoA + Acetyl-CoA <=> CoA + 3-Oxooctanoyl-CoA (R04747, EC 2.3.1.16). Catalysed by acetyl-CoA acyltransferase 2: 135079619, yip2, 135079805; acetyl-CoA acyltransferase: Mtpbeta.
Step 21: Hexanoyl-CoA => trans-Hex-2-enoyl-CoA. Hexanoyl-CoA + FAD <=> trans-Hex-2-enoyl-CoA + FADH2 (R04751, EC 1.3.3.6, 1.3.8.1, 1.3.8.5, 1.3.8.7). Catalysed by acyl-CoA oxidase: Acox3, 135072062, 135081736, 135082408, 135082506, 135082615, 135083197, 135084365; butyryl-CoA dehydrogenase: Arc42 (135082340); acyl-CoA dehydrogenase: Mcad; short-chain 2-methylacyl-CoA dehydrogenase: Acade (135076056).
Step 22: trans-Hex-2-enoyl-CoA <=> (S)-Hydroxyhexanoyl-CoA. (S)-Hydroxyhexanoyl-CoA <=> trans-Hex-2-enoyl-CoA + H2O (R04749, EC 4.2.1.17). Catalysed by enoyl-CoA hydratase: Echs1; enoyl-CoA hydratase / long-chain 3-hydroxyacyl-CoA dehydrogenase: Mtpalpha.
Step 23: (S)-Hydroxyhexanoyl-CoA <=> 3-Oxohexanoyl-CoA. (S)-Hydroxyhexanoyl-CoA + NAD+ <=> 3-Oxohexanoyl-CoA + NADH + H+ (R04748, EC 1.1.1.211, 1.1.1.35). Catalysed by 3-hydroxyacyl-CoA dehydrogenase: 135078671, 3HCD; enoyl-CoA hydratase / long-chain 3-hydroxyacyl-CoA dehydrogenase: Mtpalpha.
Step 24: 3-Oxohexanoyl-CoA <=> Butanoyl-CoA + Acetyl-CoA. Acetyl-CoA + Butanoyl-CoA <=> CoA + 3-Oxohexanoyl-CoA (R01177, EC 2.3.1.16, 2.3.1.9). Catalysed by acetyl-CoA C-acetyltransferase: Acat1 (135076266); acetyl-CoA acyltransferase 2: 135079619, yip2, 135079805; acetyl-CoA acyltransferase: Mtpbeta.
Step 25: Butanoyl-CoA => Crotonoyl-CoA. Butanoyl-CoA + FAD <=> FADH2 + Crotonoyl-CoA (R01175, EC 1.3.3.6, 1.3.8.1, 1.3.8.7). Catalysed by acyl-CoA oxidase: Acox3, 135072062, 135081736, 135082408, 135082506, 135082615, 135083197, 135084365; butyryl-CoA dehydrogenase: Arc42; acyl-CoA dehydrogenase: Mcad; short-chain 2-methylacyl-CoA dehydrogenase: Acade.
Step 26: Crotonoyl-CoA <=> (S)-3-Hydroxybutanoyl-CoA. (S)-3-Hydroxybutanoyl-CoA <=> Crotonoyl-CoA + H2O (R03026, EC 4.2.1.17). Catalysed by enoyl-CoA hydratase: Echs1; enoyl-CoA hydratase / long-chain 3-hydroxyacyl-CoA dehydrogenase: Mtpalpha.
Step 27: (S)-3-Hydroxybutanoyl-CoA <=> Acetoacetyl-CoA. (S)-3-Hydroxybutanoyl-CoA + NAD+ <=> Acetoacetyl-CoA + NADH + H+ (R01975, EC 1.1.1.35). Catalysed by 3-hydroxyacyl-CoA dehydrogenase: 135078671, 3HCD.
Step 28: Acetoacetyl-CoA <=> Acetyl-CoA. 2 Acetyl-CoA <=> CoA + Acetoacetyl-CoA (R00238, EC 2.3.1.16, 2.3.1.9). Catalysed by acetyl-CoA C-acetyltransferase: Acat1; acetyl-CoA acyltransferase 2: 135079619, yip2, 135079805; acetyl-CoA acyltransferase: Mtpbeta.

Further reactions
Hexadecanoic acid <=> Palmitoyl-CoA. ATP + Hexadecanoic acid + CoA <=> AMP + Palmitoyl-CoA + Diphosphate (R01280, EC 6.2.1.3). Catalysed by long-chain-fatty-acid---CoA ligase: 135078848, Acsl (135087379); long-chain-fatty-acid---CoA ligase: bgm (135071880).
L-Palmitoylcarnitine => Palmitoyl-CoA. Palmitoyl-CoA + L-Carnitine <=> CoA + L-Palmitoylcarnitine (R01923, EC 2.3.1.21). Catalysed by carnitine O-palmitoyltransferase 1, liver isoform: whd (135086842); carnitine O-palmitoyltransferase 2: CPT2 (135072621).
Glutaryl-CoA => Crotonoyl-CoA. Glutaryl-CoA + FAD <=> FADH2 + Crotonoyl-CoA + CO2 (R02487, EC 1.3.8.6). Catalysed by glutaryl-CoA dehydrogenase: 135075786.
cis,cis-3,6-Dodecadienoyl-CoA <=> trans,cis-Lauro-2,6-dienoyl-CoA (R04756, EC 5.3.3.8). Catalysed by Delta3-Delta2-enoyl-CoA isomerase: 135077196, 135077664; Delta3-Delta2-enoyl-CoA isomerase: 135074790, Dci (135077585).
Primary alcohol <=> Aldehyde. Primary alcohol + NAD+ <=> Aldehyde + NADH + H+ (R00623, EC 1.1.1.1). Catalysed by S-(hydroxymethyl)glutathione dehydrogenase / alcohol dehydrogenase: Fdh (135077237).
Aldehyde <=> Fatty acid. Aldehyde + NAD+ + H2O <=> Fatty acid + NADH + H+ (R00631, EC 1.2.1.3). Catalysed by aldehyde dehydrogenase (NAD+): 135072649, 135072650, 135073814, 135073842, Aldh (135079265), Aldh-III (135080029); aldehyde dehydrogenase family 7 member A1: Aldh7A1 (135071980).

Modules complete in this genome
beta-Oxidation, acyl-CoA synthesis (M00086)
beta-Oxidation (M00087)
